Path2Models BMID000000141588: Sphingolipid metabolism
Organism: Meyerozyma guilliermondii (strain ATCC 6260 / CBS 566 / DSM 6381 / JCM 1539 / NBRC 10279 / NRRL Y-324)
19 reactions and 15 genes.
The model assigns no subsystems; reactions are grouped by the KEGG pathway of their KEGG reaction, so a group may be only a fragment of its pathway. Arrows are two-way because the pipeline did not curate directions.

- CoA + N-acyl-4-hydroxysphinganine <-> acyl-CoA + 4-hydroxysphinganine in the intracellular. acyl-CoA: phytosphingosine N-acyltransferase (EC 2.3.1.24), encoded by LAC1 or LAG1.
- H(+) + CoA + N-acyl-sphinganine <-> sphinganine + acyl-CoA in the intracellular. acyl-CoA:sphingosine N-acyltransferase (EC 2.3.1.24), encoded by LAC1 or LAG1.
- H2O + N-acyl-sphinganine <-> sphinganine + fatty acid anion in the intracellular. N-acylsphingosine amidohydrolase (EC 3.5.1.23), encoded by YDC1.
- H2O + N-acyl-4-hydroxysphinganine <-> fatty acid anion + 4-hydroxysphinganine in the intracellular. Phytoceramide amidohydrolase (EC 3.5.1.23), encoded by LAC1 or LAG1.
- H2O + NADP(+) + 4-hydroxysphinganine <-> H(+) + sphinganine + dioxygen + NADPH in the intracellular. Sphinganine, NADPH: oxygen oxidoreductase (4-hydroxylating) (EC 1.14.-.-, 1.14.13.169), encoded by SUR2.
- AH2 + dioxygen + N-acyl-sphinganine <-> N-acylsphingosine + 2 H2O + an oxidized electron acceptor in the intracellular. R06519 (EC 1.14.-.-), encoded by DES1.
- H(+) + UDP + beta-D-glucosyl-(1<->1)-ceramide <-> N-acylsphingosine + UDP-D-glucose(2-) in the intracellular. UDP-glucose:N-acylsphingosine D-glucosyltransferase (EC 2.4.1.80), encoded by HSX11.
- H2O + beta-D-glucosyl-(1<->1)-ceramide <-> N-acylsphingosine + D-glucopyranose in the intracellular. D-Glucosyl-N-acylsphingosine glucohydrolase (EC 3.2.1.45, 3.2.1.62), encoded by HSX11.
- H2O + NADP(+) + N-acyl-4-hydroxysphinganine <-> H(+) + dioxygen + NADPH + N-acyl-sphinganine in the intracellular. Dihydroceramide, NADPH: oxygen oxidoreductase (4-hydroxylating), encoded by SUR2.
- H(+) + 3-dehydro-D-sphinganine + NADPH <-> sphinganine + NADP(+) in the intracellular. Sphinganine:NADP+ 3-oxidoreductase (EC 1.1.1.102), encoded by KSR1.
- H(+) + (2S,3R)-2-azaniumyl-3-hydroxyoctadecyl phosphate + ADP <-> ATP + sphinganine in the intracellular. ATP:sphinganine 1-phosphotransferase (EC 2.7.1.91), encoded by LCB4.
- H(+) + L-serine + palmitoyl-CoA <-> CoA + CO(2) + 3-dehydro-D-sphinganine in the intracellular. Palmitoyl-CoA:L-serine C-palmitoyltransferase (decarboxylating) (EC 2.3.1.50), encoded by PGUG_00098 or LCB2.
- H2O + lactosyl-N-acylsphingosine <-> D-galactosyl-N-acylsphingosine + D-galactopyranose in the intracellular. Digalactosylceramide galactohydrolase (EC 3.2.1.22), encoded by PGUG_04594 or PGUG_04883.
- 2 H(+) + D-galactosyl-N-acylsphingosine + sulfate <-> galactosylceramide sulfate + H2O in the intracellular. Sulfatide sulfohydrolase (EC 3.1.6.1, 3.1.6.8), encoded by PGUG_01192.
- H2O + lactosyl-N-acylsphingosine <-> beta-D-glucosyl-(1<->1)-ceramide + D-galactopyranose in the intracellular. R06099 (EC 3.2.1.23), encoded by PGUG_00009.
- H(+) + UDP + lactosyl-N-acylsphingosine <-> beta-D-glucosyl-(1<->1)-ceramide + UDP-alpha-D-galactose in the intracellular. UDP-galactose:beta-D-glucosyl-(1<->1)-ceramide beta-1,4-galactosyltransferase (EC 2.4.1.274, 2.4.1.275), encoded by PGUG_00009.
- (2S,3R)-2-azaniumyl-3-hydroxyoctadecyl phosphate <-> phosphoethanolamine + hexadecanal in the intracellular. Sphinganine-1-phosphate pamlmitaldehyde-lyase (EC 4.1.2.27), encoded by PGUG_00600.
- trans-hexadec-2-enal + phosphoethanolamine <-> sphingosine 1-phosphate in the intracellular. sphingosine-1-phosphate palmitaldehyde-lyase (phosphoethanolamine-forming) (EC 4.1.2.-, 4.1.2.27), encoded by PGUG_00600.
- H(+) + sphingosine 1-phosphate + ADP <-> sphingosine(1+) + ATP in the intracellular. ATP:sphingosine 1-phosphotransferase (EC 2.7.1.91), encoded by LCB4.

Genes: YDC1, LAC1, LAG1, DES1, SUR2, PGUG_00098, LCB2, KSR1, PGUG_04594, PGUG_04883, PGUG_00009, HSX11, LCB4, PGUG_00600, PGUG_01192